Urea cycle in Astatotilapia calliptera

Class: Nitrogen metabolism. Proteins placed by automatic annotation (unreviewed entries).

Sub-pathway: (N(omega)-L-arginino)succinate from L-aspartate and L-citrulline
Step 1 of 1: argininosuccinate synthase (EC 6.3.4.5). Genes: ASS1 (A0A3P8PJQ2)
  L-citrulline + L-aspartate + ATP = 2-(N(omega)-L-arginino)succinate + AMP + diphosphate + H(+) [RHEA:10932]

Sub-pathway: L-ornithine and urea from L-arginine
Step 1 of 1: arginase (EC 3.5.3.1). Genes: ARG1 (A0A3P8Q8R2), ARG2 (A0A3P8RFF5)
  L-arginine + H2O = urea + L-ornithine [RHEA:20569]

Not placed at a step:
Other members. Genes: OTC (A0A3P8NI33)
